Glycerol degradation via glycerol kinase pathway in Edolisoma coerulescens

Class: Polyol metabolism. Proteins placed by automatic annotation (unreviewed entries).

Other members. Genes: Gk (EDOCOE_R07186, A0A7K9NNB6)
